IMP biosynthesis via salvage pathway in Serilophus lunatus

Class: Purine metabolism. Proteins placed by automatic annotation (unreviewed entries).

Sub-pathway: IMP from hypoxanthine
Step 1 of 1: hypoxanthine phosphoribosyltransferase (EC 2.4.2.8). Genes: Prtfdc1 (SERLUN_R13961, A0A7L1DHI2)
  IMP + diphosphate = hypoxanthine + 5-phospho-alpha-D-ribose 1-diphosphate [RHEA:17973]
Step 1 of 1: hypoxanthine phosphoribosyltransferase (EC 2.4.2.8). Genes: Hprt1_0 (SERLUN_R12807, A0A7L1CKF0)
  GMP + diphosphate = guanine + 5-phospho-alpha-D-ribose 1-diphosphate [RHEA:25424]
  IMP + diphosphate = hypoxanthine + 5-phospho-alpha-D-ribose 1-diphosphate [RHEA:17973]

Not placed at a step:
Other members. Genes: Ampd1 (SERLUN_R01404, A0A7L1DPA0)
